Betaine biosynthesis via choline pathway in Methylorubrum salsuginis

Class: Amine and polyamine biosynthesis. Proteins placed by automatic annotation (unreviewed entries).

Sub-pathway: betaine from betaine aldehyde
Step 1 of 1: betaine-aldehyde dehydrogenase (EC 1.2.1.8); choline dehydrogenase (EC 1.1.99.1). Genes: betA (SAMN04488125_102240, A0A1I4A4R3)
  betaine aldehyde + NAD(+) + H2O = glycine betaine + NADH + 2 H(+) [RHEA:15305]
  choline + A = betaine aldehyde + AH2 [RHEA:17433]

Not placed at a step:
Other members. Genes: betI (SAMN04488125_102235, A0A1I4A5P0)
